# Integrated stress response (ISR) signaling pathway - Desulfovibrio mangrovi
KEGG pathway psyf04156
Organism: Desulfovibrio mangrovi (Prokaryotes > Bacteria > Thermodesulfobacteriota > Desulfovibrio)
The steps and any description are KEGG's general ones. This genome's genes are matched to them by orthology.
Only part of this genome's gene assignments is listed here.
Class: Cellular Processes > Cell growth and death

[Genes]
* dnaK (N1030_09540): molecular chaperone DnaK [K04043]
* groL (N1030_03000): chaperonin GroEL [K04077; EC 5.6.1.7]
* htpG (N1030_07705): molecular chaperone HtpG [K04079]
